Organism: Miscanthus sinensis
Source: MapMan bin assignment (PLAZA 5.0)

Genes assigned to this bin (3):
- Misin17G067200
- Misin16G058800
- Misin05G147900

MapMan bin: Vesicle trafficking > exocytic trafficking > secretory vesicle trafficking > ECHIDNA-YIP trafficking complex > component ECHIDNA
Identifier: 22.5.3.2.1
Parent bin: Vesicle trafficking > exocytic trafficking > secretory vesicle trafficking > ECHIDNA-YIP trafficking complex
